Glutathione biosynthesis in Scyliorhinus torazame

Class: Sulfur metabolism. Proteins placed by automatic annotation (unreviewed entries).

Sub-pathway: glutathione from L-cysteine and L-glutamate
Step 1 of 2: glutamate--cysteine ligase (EC 6.3.2.2). Genes: scyTo_0009671 (A0A401NRJ9)
  L-cysteine + L-glutamate + ATP = gamma-L-glutamyl-L-cysteine + ADP + phosphate + H(+) [RHEA:13285]
Step 2 of 2: glutathione synthase (EC 6.3.2.3). Genes: scyTo_0013487 (A0A401NXR3)
  gamma-L-glutamyl-L-cysteine + glycine + ATP = glutathione + ADP + phosphate + H(+) [RHEA:13557]
  gamma-L-glutamyl-(2S)-2-aminobutanoate + glycine + ATP = ophthalmate + ADP + phosphate + H(+) [RHEA:72075]

Not placed at a step:
Other members. Genes: scyTo_0017618 (A0A401PWR4)
